L-lysine degradation via saccharopine pathway in Etheostoma spectabile

Class: Amino-acid degradation. Proteins placed by automatic annotation (unreviewed entries).

Other members. Genes: FQN60_009014 (A0A5J5CKK6)
